A KEGG organism pathway
Organism: Pan troglodytes (chimpanzee) (Eukaryotes > Animals > Mammals > Primates)
Genes are placed on KEGG's reference pathway by orthology. The organism may not use every step.

Reactions:
- 2-trans,6-trans-Farnesal => Farnesoic acid. 2-trans,6-trans-Farnesal + NAD+ + H2O <=> Farnesoic acid + NADH + H+ (R08146, EC 1.2.1.3). Catalysed by aldehyde dehydrogenase (NAD+): ALDH2 (107967644), ALDH3A2 (454505), ALDH1B1 (464931).

Name of this pathway: Insect hormone biosynthesis - Pan troglodytes (chimpanzee)
KEGG pathway ptr00981
Class: Metabolism > Metabolism of terpenoids and polyketides
